# Lipoic acid metabolism - Phycicoccus endophyticus
KEGG pathway pei00785
Organism: Phycicoccus endophyticus (Prokaryotes > Bacteria > Actinomycetota > Phycicoccus)
Projected from a reference pathway through KEGG orthologs, so not all of it need apply to this organism.
Class: Metabolism > Metabolism of cofactors and vitamins

## Pyruvate oxidation, pyruvate => acetyl-CoA (module M00307, complete in this genome)
1) Pyruvate + Thiamin diphosphate => 2-(alpha-Hydroxyethyl)thiamine diphosphate. Pyruvate + Thiamin diphosphate <=> 2-(alpha-Hydroxyethyl)thiamine diphosphate + CO2 (R00014, EC 1.2.4.1). Catalysed by pyruvate dehydrogenase E1 component: aceE (H9L10_04640).
2) 2-(alpha-Hydroxyethyl)thiamine diphosphate + Enzyme N6-(lipoyl)lysine <=> [Dihydrolipoyllysine-residue acetyltransferase] S-acetyldihydrolipoyllysine + Thiamin diphosphate (R03270, EC 1.2.4.1). Catalysed by pyruvate dehydrogenase E1 component: aceE.
3) [Dihydrolipoyllysine-residue acetyltransferase] S-acetyldihydrolipoyllysine => Acetyl-CoA + Enzyme N6-(dihydrolipoyl)lysine. Acetyl-CoA + Enzyme N6-(dihydrolipoyl)lysine <=> CoA + [Dihydrolipoyllysine-residue acetyltransferase] S-acetyldihydrolipoyllysine (R02569, EC 2.3.1.12). Catalysed by pyruvate dehydrogenase E2 component (dihydrolipoyllysine-residue acetyltransferase): sucB (H9L10_07060).
  Alternative to steps 1-3: Pyruvate => Acetyl-CoA. Pyruvate + CoA + NAD+ <=> Acetyl-CoA + CO2 + NADH + H+ (R00209, EC 1.2.1.104). Catalysed by pyruvate dehydrogenase E1 component: aceE; dihydrolipoyl dehydrogenase: lpdA (H9L10_07055); pyruvate dehydrogenase E2 component (dihydrolipoyllysine-residue acetyltransferase): sucB. Alternatively: 2 Reduced ferredoxin + Acetyl-CoA + CO2 + 2 H+ <=> 2 Oxidized ferredoxin + Pyruvate + CoA (R01196, EC 1.2.7.1). Catalysed by pyruvate-ferredoxin/flavodoxin oxidoreductase: nifJ (H9L10_02515). Alternatively: Pyruvate + CoA + Oxidized flavodoxin <=> Acetyl-CoA + CO2 + Reduced flavodoxin (R10866, EC 1.2.8.1). Catalysed by pyruvate-ferredoxin/flavodoxin oxidoreductase: nifJ.
4) Enzyme N6-(dihydrolipoyl)lysine <=> Enzyme N6-(lipoyl)lysine. Enzyme N6-(dihydrolipoyl)lysine + NAD+ <=> Enzyme N6-(lipoyl)lysine + NADH + H+ (R07618, EC 1.8.1.4). Catalysed by dihydrolipoyl dehydrogenase: lpdA.

## Lipoic acid biosynthesis, plants and bacteria, octanoyl-ACP => dihydrolipoyl-E2/H (module M00881, complete in this genome)
1) Octanoyl-[acp] => [Lipoyl-carrier protein E2]-N6-octanoyl-L-lysine. Octanoyl-[acp] + Lipoyl-carrier protein E2 <=> [Lipoyl-carrier protein E2]-N6-octanoyl-L-lysine + Acyl-carrier protein (R12427, EC 2.3.1.181). Catalysed by lipoyl(octanoyl) transferase: lipB (H9L10_07085).
2) [Lipoyl-carrier protein E2]-N6-octanoyl-L-lysine => Enzyme N6-(dihydrolipoyl)lysine. [Lipoyl-carrier protein E2]-N6-octanoyl-L-lysine + [Fe-S] cluster scaffold protein carrying a [4Fe-4S]2+ cluster + 2 S-Adenosyl-L-methionine + 2 Reduced [2Fe-2S] ferredoxin + 8 H+ <=> Enzyme N6-(dihydrolipoyl)lysine + [Fe-S] cluster scaffold protein + 2 Hydrogen sulfide + 4 Fe2+ + 2 L-Methionine + 2 5'-Deoxyadenosine + 2 Oxidized [2Fe-2S] ferredoxin (R12423, EC 2.8.1.8). Catalysed by lipoyl synthase: lipA (H9L10_07090).
3) From the substrate of step 1: Octanoyl-[acp] => [Glycine cleavage system H]-N6-octanoyl-L-lysine. Octanoyl-[acp] + Glycine cleavage system H <=> [Glycine cleavage system H]-N6-octanoyl-L-lysine + Acyl-carrier protein (R12428, EC 2.3.1.181). Catalysed by lipoyl(octanoyl) transferase: lipB.
4) [Glycine cleavage system H]-N6-octanoyl-L-lysine => Dihydrolipoylprotein. [Glycine cleavage system H]-N6-octanoyl-L-lysine + [Fe-S] cluster scaffold protein carrying a [4Fe-4S]2+ cluster + 2 S-Adenosyl-L-methionine + 2 Reduced [2Fe-2S] ferredoxin + 8 H+ <=> Dihydrolipoylprotein + [Fe-S] cluster scaffold protein + 2 Hydrogen sulfide + 4 Fe2+ + 2 L-Methionine + 2 5'-Deoxyadenosine + 2 Oxidized [2Fe-2S] ferredoxin (R12424, EC 2.8.1.8). Catalysed by lipoyl synthase: lipA.

## Glycine cleavage system (module M00621, complete in this genome)
1) Glycine + Lipoylprotein <=> [Protein]-S8-aminomethyldihydrolipoyllysine + CO2 (R03425, EC 1.4.4.2). Catalysed by glycine cleavage system P protein (glycine dehydrogenase): gcvP (H9L10_06120).
2) [Protein]-S8-aminomethyldihydrolipoyllysine + Tetrahydrofolate <=> Dihydrolipoylprotein + 5,10-Methylenetetrahydrofolate + Ammonia (R04125, EC 2.1.2.10). Catalysed by glycine cleavage system T protein (aminomethyltransferase): gcvT (H9L10_07035).
3) Dihydrolipoylprotein <=> Lipoylprotein. Dihydrolipoylprotein + NAD+ <=> Lipoylprotein + NADH + H+ (R03815, EC 1.8.1.4). Catalysed by dihydrolipoyl dehydrogenase: lpdA.
4) From the substrate of step 2: Glycine + Tetrahydrofolate => Ammonia + 5,10-Methylenetetrahydrofolate. Glycine + Tetrahydrofolate + NAD+ <=> 5,10-Methylenetetrahydrofolate + Ammonia + CO2 + NADH + H+ (R01221, EC 1.4.1.27). Catalysed by glycine cleavage system P protein (glycine dehydrogenase): gcvP; dihydrolipoyl dehydrogenase: lpdA; glycine cleavage system T protein (aminomethyltransferase): gcvT; glycine cleavage system H protein: gcvH (H9L10_06145).

## Further reactions
  Links Enzyme N6-(dihydrolipoyl)lysine + 2-Methylpropanoyl-CoA and [Dihydrolipoyllysine-residue (2-methylpropanoyl)transferase] S-(2-methylpropanoyl)dihydrolipoyllysine. 2-Methylpropanoyl-CoA + Enzyme N6-(dihydrolipoyl)lysine <=> CoA + [Dihydrolipoyllysine-residue (2-methylpropanoyl)transferase] S-(2-methylpropanoyl)dihydrolipoyllysine (R02662, EC 2.3.1.168). Catalysed by 2-oxoisovalerate dehydrogenase E2 component (dihydrolipoyl transacylase): H9L10_14730.
  Links Enzyme N6-(dihydrolipoyl)lysine + (S)-2-Methylbutanoyl-CoA and [Dihydrolipoyllysine-residue (2-methylpropanoyl)transferase] S-(2-methylbutanoyl)dihydrolipoyllysine. (S)-2-Methylbutanoyl-CoA + Enzyme N6-(dihydrolipoyl)lysine <=> CoA + [Dihydrolipoyllysine-residue (2-methylpropanoyl)transferase] S-(2-methylbutanoyl)dihydrolipoyllysine (R03174, EC 2.3.1.168). Catalysed by 2-oxoisovalerate dehydrogenase E2 component (dihydrolipoyl transacylase): H9L10_14730.
  Links Enzyme N6-(dihydrolipoyl)lysine + 3-Methylbutanoyl-CoA and [Dihydrolipoyllysine-residue (2-methylpropanoyl)transferase] S-(3-methylbutanoyl)dihydrolipoyllysine. 3-Methylbutanoyl-CoA + Enzyme N6-(dihydrolipoyl)lysine <=> CoA + [Dihydrolipoyllysine-residue (2-methylpropanoyl)transferase] S-(3-methylbutanoyl)dihydrolipoyllysine (R04097, EC 2.3.1.168). Catalysed by 2-oxoisovalerate dehydrogenase E2 component (dihydrolipoyl transacylase): H9L10_14730.
  2-Oxoglutarate + Thiamin diphosphate => 3-Carboxy-1-hydroxypropyl-ThPP. 2-Oxoglutarate + Thiamin diphosphate <=> 3-Carboxy-1-hydroxypropyl-ThPP + CO2 (R00621, EC 1.2.4.2). Catalysed by multifunctional 2-oxoglutarate metabolism enzyme: H9L10_08985.
  3-Carboxy-1-hydroxypropyl-ThPP + Enzyme N6-(lipoyl)lysine <=> [Dihydrolipoyllysine-residue succinyltransferase] S-succinyldihydrolipoyllysine + Thiamin diphosphate (R03316, EC 1.2.4.2). Catalysed by multifunctional 2-oxoglutarate metabolism enzyme: H9L10_08985.
  Links Thiamin diphosphate + 3-Methyl-2-oxobutanoic acid and 2-Methyl-1-hydroxypropyl-ThPP. 3-Methyl-2-oxobutanoic acid + Thiamin diphosphate <=> 2-Methyl-1-hydroxypropyl-ThPP + CO2 (R07599, EC 1.2.4.4). Catalysed by 2-oxoisovalerate dehydrogenase E1 component subunit alpha: pdhA (H9L10_14720); 2-oxoisovalerate dehydrogenase E1 component subunit beta: H9L10_14725.
  Links 2-Methyl-1-hydroxypropyl-ThPP + Enzyme N6-(lipoyl)lysine and Thiamin diphosphate + [Dihydrolipoyllysine-residue (2-methylpropanoyl)transferase] S-(2-methylpropanoyl)dihydrolipoyllysine. 2-Methyl-1-hydroxypropyl-ThPP + Enzyme N6-(lipoyl)lysine <=> [Dihydrolipoyllysine-residue (2-methylpropanoyl)transferase] S-(2-methylpropanoyl)dihydrolipoyllysine + Thiamin diphosphate (R07600, EC 1.2.4.4). Catalysed by 2-oxoisovalerate dehydrogenase E1 component subunit alpha: pdhA; 2-oxoisovalerate dehydrogenase E1 component subunit beta: H9L10_14725.
  Links Thiamin diphosphate + 4-Methyl-2-oxopentanoate and 3-Methyl-1-hydroxybutyl-ThPP. 4-Methyl-2-oxopentanoate + Thiamin diphosphate <=> 3-Methyl-1-hydroxybutyl-ThPP + CO2 (R07601, EC 1.2.4.4). Catalysed by 2-oxoisovalerate dehydrogenase E1 component subunit alpha: pdhA; 2-oxoisovalerate dehydrogenase E1 component subunit beta: H9L10_14725.
  Links 3-Methyl-1-hydroxybutyl-ThPP + Enzyme N6-(lipoyl)lysine and Thiamin diphosphate + [Dihydrolipoyllysine-residue (2-methylpropanoyl)transferase] S-(3-methylbutanoyl)dihydrolipoyllysine. 3-Methyl-1-hydroxybutyl-ThPP + Enzyme N6-(lipoyl)lysine <=> [Dihydrolipoyllysine-residue (2-methylpropanoyl)transferase] S-(3-methylbutanoyl)dihydrolipoyllysine + Thiamin diphosphate (R07602, EC 1.2.4.4). Catalysed by 2-oxoisovalerate dehydrogenase E1 component subunit alpha: pdhA; 2-oxoisovalerate dehydrogenase E1 component subunit beta: H9L10_14725.
  Links Thiamin diphosphate + (S)-3-Methyl-2-oxopentanoic acid and 2-Methyl-1-hydroxybutyl-ThPP. (S)-3-Methyl-2-oxopentanoic acid + Thiamin diphosphate <=> 2-Methyl-1-hydroxybutyl-ThPP + CO2 (R07603, EC 1.2.4.4). Catalysed by 2-oxoisovalerate dehydrogenase E1 component subunit alpha: pdhA; 2-oxoisovalerate dehydrogenase E1 component subunit beta: H9L10_14725.
  Links 2-Methyl-1-hydroxybutyl-ThPP + Enzyme N6-(lipoyl)lysine and Thiamin diphosphate + [Dihydrolipoyllysine-residue (2-methylpropanoyl)transferase] S-(2-methylbutanoyl)dihydrolipoyllysine. 2-Methyl-1-hydroxybutyl-ThPP + Enzyme N6-(lipoyl)lysine <=> [Dihydrolipoyllysine-residue (2-methylpropanoyl)transferase] S-(2-methylbutanoyl)dihydrolipoyllysine + Thiamin diphosphate (R07604, EC 1.2.4.4). Catalysed by 2-oxoisovalerate dehydrogenase E1 component subunit alpha: pdhA; 2-oxoisovalerate dehydrogenase E1 component subunit beta: H9L10_14725.
  [Dihydrolipoyllysine-residue succinyltransferase] S-succinyldihydrolipoyllysine => Succinyl-CoA + Enzyme N6-(dihydrolipoyl)lysine. Succinyl-CoA + Enzyme N6-(dihydrolipoyl)lysine <=> CoA + [Dihydrolipoyllysine-residue succinyltransferase] S-succinyldihydrolipoyllysine (R02570, EC 2.3.1.61). Catalysed by multifunctional 2-oxoglutarate metabolism enzyme: H9L10_08985.

## Modules complete in this genome
  Glycine cleavage system (M00621)
  Pyruvate oxidation, pyruvate => acetyl-CoA (M00307)
  Lipoic acid biosynthesis, plants and bacteria, octanoyl-ACP => dihydrolipoyl-E2/H (M00881)
